Organism: Caballeronia arvi. Proteins placed by automatic annotation (unreviewed entries).

Other members. Genes: lspA (AWB74_00630, A0A158FGR3)

Pathway: lipoprotein biosynthesis (signal peptide cleavage) (protein modification) in Caballeronia arvi.
